Phospholipid metabolism in Bifidobacterium felsineum

Class: Lipid metabolism. Proteins placed by automatic annotation (unreviewed entries).

Other members. Genes: pgsA (CSQ86_04130, A0A2M9HJX7), CSQ86_04675 (A0A2M9HK55)
